Thiamine diphosphate biosynthesis in Caballeronia pedi

Class: Cofactor biosynthesis. Proteins placed by automatic annotation (unreviewed entries).

Sub-pathway: 4-methyl-5-(2-phosphoethyl)-thiazole from 5-(2-hydroxyethyl)-4-methylthiazole
Step 1 of 1: hydroxyethylthiazole kinase (EC 2.7.1.50). Genes: thiM (AWB80_03225, A0A158BA29)
  5-(2-hydroxyethyl)-4-methylthiazole + ATP = 4-methyl-5-(2-phosphooxyethyl)-thiazole + ADP + H(+) [RHEA:24212]

Sub-pathway: thiamine phosphate from 4-amino-2-methyl-5-diphosphomethylpyrimidine and 4-methyl-5-(2-phosphoethyl)-thiazole
Step 1 of 1: thiamine phosphate synthase (EC 2.5.1.3). Genes: thiE (AWB80_03226, A0A158BA51)
  4-methyl-5-(2-phosphooxyethyl)-thiazole + 4-amino-2-methyl-5-(diphosphooxymethyl)pyrimidine + H(+) = thiamine phosphate + diphosphate [RHEA:22328]
  2-[(2R,5Z)-2-carboxy-4-methylthiazol-5(2H)-ylidene]ethyl phosphate + 4-amino-2-methyl-5-(diphosphooxymethyl)pyrimidine + 2 H(+) = thiamine phosphate + CO2 + diphosphate [RHEA:47844]
  2-(2-carboxy-4-methylthiazol-5-yl)ethyl phosphate + 4-amino-2-methyl-5-(diphosphooxymethyl)pyrimidine + 2 H(+) = thiamine phosphate + CO2 + diphosphate [RHEA:47848]

Sub-pathway: thiamine diphosphate from thiamine phosphate
Step 1 of 1: thiamine-phosphate kinase (EC 2.7.4.16). Genes: thiL (AWB80_05418, A0A158CKL2)
  thiamine phosphate + ATP = thiamine diphosphate + ADP [RHEA:15913]

Not placed at a step:
Member: phosphomethylpyrimidine synthase (EC 4.1.99.17). Genes: thiC (AWB80_03457, A0A158BF12)
  5-amino-1-(5-phospho-beta-D-ribosyl)imidazole + S-adenosyl-L-methionine = 4-amino-2-methyl-5-(phosphooxymethyl)pyrimidine + CO + 5'-deoxyadenosine + formate + L-methionine + 3 H(+) [RHEA:24840]
Member: thiazole synthase (EC 2.8.1.10). Genes: thiG (AWB80_08002, A0A158E275)
  [ThiS sulfur-carrier protein]-C-terminal-Gly-aminoethanethioate + 2-iminoacetate + 1-deoxy-D-xylulose 5-phosphate = [ThiS sulfur-carrier protein]-C-terminal Gly-Gly + 2-[(2R,5Z)-2-carboxy-4-methylthiazol-5(2H)-ylidene]ethyl phosphate + 2 H2O + H(+) [RHEA:26297]
Other members. Genes: AWB80_03227 (A0A158BAX8), AWB80_04273 (A0A158BYN2)
